Cysteine Metabolism in Urmitella timonensis Marseille P2918
Subsystem of EMBL GEMs Urmitella timonensis Marseille P2918, a genome-scale metabolic model of Urmitella timonensis Marseille P2918. It holds 9 reactions and 7 genes.
The model file names no subsystems; reactions are grouped by the subsystem or pathway that their identifiers have in BiGG, VMH, KEGG or MetaCyc, so a group may be only a fragment of its pathway.

1. Alanyl aminopeptidase (cys-gly), EC 3.4.13.18
   Cys-Gly + H2O → L-Cysteine + Glycine  (cytosol)
   Genes: WP_072509673.1 or WP_079985900.1

2. Cysteine synthase  Thiosulfate, EC 2.5.1.47, 2.5.1.49, 4.2.99.8
   O-Acetyl-L-serine + Reduced thioredoxin + Thiosulfate ⇌ Acetate + L-Cysteine + H+ + Sulfite + Oxidized thioredoxin  (cytosol)
   Genes: WP_072509471.1

3. 3',5'-bisphosphate nucleotidase, EC 3.1.3.7
   H2O + Adenosine 3',5'-bisphosphate → AMP + Phosphate  (cytosol)

4. Sulfate adenyltransferase, EC 2.7.7.4
   ATP + GTP + H2O + Sulfate → Adenosine 5'-phosphosulfate + GDP + Phosphate + Diphosphate  (cytosol)
   Genes: WP_072510689.1

5. Adenylyl-sulfate kinase, EC 2.7.1.25
   Adenosine 5'-phosphosulfate + ATP → ADP + H+ + 3'-Phosphoadenylyl sulfate  (cytosol)
   Genes: WP_072509570.1

6. Serine O-acetyltransferase, EC 2.3.1.30
   Acetyl-CoA + L-Serine ⇌ O-Acetyl-L-serine + CoA  (cytosol)
   Genes: WP_072509470.1

7. Cysteine synthase, EC 2.5.1.65
   O-Acetyl-L-serine + Hydrogen sulfide → Acetate + L-Cysteine + H+  (cytosol)
   Genes: WP_072509471.1

8. Cysteine synthase, EC 2.5.1.47, 2.5.1.65
   O-Acetyl-L-serine + Hydrogen sulfide → Acetate + L-Cysteine  (cytosol)
   Genes: WP_072509471.1

9. O-acetyl-L-serine sulfhydrylase, EC 2.5.1.47
   O-Acetyl-L-serine + Thiosulfate → Acetate + S-Sulfo-L-cysteine  (cytosol)
   Genes: WP_072509471.1 or WP_072510612.1